FAD biosynthesis in Nocardia veterana

Class: Cofactor biosynthesis. Proteins placed by automatic annotation (unreviewed entries).

Sub-pathway: FAD from FMN
Step 1 of 1: FAD synthase (EC 2.7.7.2); riboflavin kinase (EC 2.7.1.26). Genes: HGA07_22870 (A0A7X6M328)
  FMN + ATP + H(+) = FAD + diphosphate [RHEA:17237]
  riboflavin + ATP = FMN + ADP + H(+) [RHEA:14357]
